Organism: Cucumis sativus
Source: MapMan bin assignment (MapMan store resource 536)

Polypeptide (6):
csav3_2g016780, csav3_4g032960, csav3_4g034130, csav3_6g043140, csav3_6g043150, csav3_6g043170

Receptor (3):
csav3_6g004690, csav3_3g048330, csav3_2g030560

MapMan bin: Phytohormone action > signalling peptides > NCRP (non-cysteine-rich-peptide) category > CEP-peptide activity
Identifier: 11.10.1.3
Parent bin: Phytohormone action > signalling peptides > NCRP (non-cysteine-rich-peptide) category
Child terms with annotated genes: Phytohormone action > signalling peptides > NCRP (non-cysteine-rich-peptide) category > CEP-peptide activity > CEP-precursor polypeptide (6); Phytohormone action > signalling peptides > NCRP (non-cysteine-rich-peptide) category > CEP-peptide activity > CEP-peptide receptor (CEPR) (3)
